A KEGG organism pathway
Organism: Alicyclobacillus cycloheptanicus (Prokaryotes > Bacteria > Bacilli > Alicyclobacillus)
The steps and any description are KEGG's general ones. This genome's genes are matched to them by orthology.

## Reactions
* Daidzin => Daidzein. Daidzin + H2O <=> Daidzein + beta-D-Glucose (R13051, EC 3.2.1.21). Catalysed by beta-glucosidase: JI721_11885.
* Genistin => Genistein. Genistin + H2O <=> Genistein + beta-D-Glucose (R13052, EC 3.2.1.21). Catalysed by beta-glucosidase: JI721_11885.
* Isoquercitrin => Quercetin. Isoquercitrin + H2O <=> Quercetin + beta-D-Glucose (R13065, EC 3.2.1.21). Catalysed by beta-glucosidase: JI721_11885.
* Naringenin 7-O-beta-D-glucoside => Naringenin. Naringenin 7-O-beta-D-glucoside + H2O <=> Naringenin + beta-D-Glucose (R13081, EC 3.2.1.21). Catalysed by beta-glucosidase: JI721_11885.

This pathway is Degradation of flavonoids - Alicyclobacillus cycloheptanicus.
KEGG pathway acyc00946
Class: Metabolism > Biosynthesis of other secondary metabolites
